Glycolate biosynthesis in Noviherbaspirillum humi

Class: Organic acid metabolism. Proteins placed by automatic annotation (unreviewed entries).

Sub-pathway: glycolate from 2-phosphoglycolate
Step 1 of 1: phosphoglycolate phosphatase (EC 3.1.3.18). Genes: SAMN06265795_12541 (A0A239LR05)
  2-phosphoglycolate + H2O = glycolate + phosphate [RHEA:14369]
